1,4-dihydroxy-2-naphthoate biosynthesis in Roseivirga echinicomitans

Class: Quinol/quinone metabolism. Proteins placed by automatic annotation (unreviewed entries).

Sub-pathway: 1,4-dihydroxy-2-naphthoate from chorismate
Step 2 of 7: 2-succinyl-5-enolpyruvyl-6-hydroxy-3-cyclohexene-1-carboxylic-acid synthase (EC 2.2.1.9). Genes: menD (AWN68_09550, A0A150X2J9)
  isochorismate + 2-oxoglutarate + H(+) = 5-enolpyruvoyl-6-hydroxy-2-succinyl-cyclohex-3-ene-1-carboxylate + CO2 [RHEA:25593]
Step 6 of 7: 1,4-dihydroxy-2-naphthoyl-CoA synthase (EC 4.1.3.36). Genes: menB (AWN68_13000, A0A150XVH0)
  2-succinylbenzoyl-CoA + H(+) = 1,4-dihydroxy-2-naphthoyl-CoA + H2O [RHEA:26562]
